MapMan bin: Chromatin organisation > nucleosome remodeling > SWR1 chromatin remodeling complex > component ARP6
Species: Brassica oleracea
Database: MapMan bin assignment (PLAZA 5.0)
Identifier: 12.4.4.4
Parent bin: Chromatin organisation > nucleosome remodeling > SWR1 chromatin remodeling complex

Genes assigned to this bin (1):
- BolC3t21636H
